Pyrimidine metabolism - Enterococcus dispar
KEGG pathway eds00240
Organism: Enterococcus dispar (Prokaryotes > Bacteria > Bacilli > Enterococcus)
Derived from the reference map by orthology, which does not show that the pathway is active here.
Class: Metabolism > Nucleotide metabolism

## Pyrimidine deoxyribonucleotide biosynthesis, UDP => dTTP (module M00938, complete in this genome)
(1) UDP => dUDP. dUDP + Thioredoxin disulfide + H2O <=> Thioredoxin + UDP (R02018, EC 1.17.4.1). Catalysed by ribonucleoside-diphosphate reductase alpha chain: nrdE (PML78_11000); ribonucleoside-diphosphate reductase beta chain: nrdF (PML78_10995).
(2) dUDP <=> dUTP. ATP + dUDP <=> ADP + dUTP (R02331, EC 2.7.4.6). Catalysed by nucleoside-diphosphate kinase: ndk (PML78_03140).
(3) dUTP => dUMP. dUTP + H2O <=> dUMP + Diphosphate (R02100, EC 3.6.1.23). Catalysed by dUTP diphosphatase: PML78_07090.
(4) dUMP => dTMP. dUMP + 5,10-Methylenetetrahydrofolate <=> Dihydrofolate + dTMP (R02101, EC 2.1.1.45). Catalysed by thymidylate synthase: PML78_02700.
(5) dTMP => dTDP. ATP + dTMP <=> ADP + dTDP (R02094, EC 2.7.4.9). Catalysed by dTMP kinase: tmk (PML78_03795).
(6) dTDP <=> dTTP. ATP + dTDP <=> ADP + dTTP (R02093, EC 2.7.4.6). Catalysed by nucleoside-diphosphate kinase: ndk.

## Pyrimidine ribonucleotide biosynthesis, UMP => UDP/UTP,CDP/CTP (module M00052, complete in this genome)
(1) UMP <=> UDP. ATP + UMP <=> ADP + UDP (R00158, EC 2.7.4.22). Catalysed by uridylate kinase: pyrH (PML78_02270).
(2) UDP <=> UTP. ATP + UDP <=> ADP + UTP (R00156, EC 2.7.4.6). Catalysed by nucleoside-diphosphate kinase: ndk.
(3) UTP => CTP. ATP + UTP + Ammonia <=> ADP + Orthophosphate + CTP (R00571, EC 6.3.4.2). Catalysed by CTP synthase: PML78_04340. Alternatively: ATP + UTP + L-Glutamine + H2O <=> ADP + Orthophosphate + CTP + L-Glutamate (R00573, EC 6.3.4.2). Catalysed by CTP synthase: PML78_04340.
(4) CTP <=> CDP. ATP + CDP <=> ADP + CTP (R00570, EC 2.7.4.6). Catalysed by nucleoside-diphosphate kinase: ndk.

## Deoxyribonucleotide biosynthesis, ADP/GDP/CDP/UDP => dATP/dGTP/dCTP/dUTP (module M00053, complete in this genome)
(1) ADP => dADP. dADP + Thioredoxin disulfide + H2O <=> Thioredoxin + ADP (R02017, EC 1.17.4.1). Catalysed by ribonucleoside-diphosphate reductase alpha chain: nrdE; ribonucleoside-diphosphate reductase beta chain: nrdF.
(2) dADP => dATP. ATP + dADP <=> ADP + dATP (R01137, EC 2.7.4.6). Catalysed by nucleoside-diphosphate kinase: ndk.
(3) New starting compound: GDP => dGDP. dGDP + Thioredoxin disulfide + H2O <=> GDP + Thioredoxin (R02019, EC 1.17.4.1). Catalysed by ribonucleoside-diphosphate reductase alpha chain: nrdE; ribonucleoside-diphosphate reductase beta chain: nrdF.
(4) dGDP => dGTP. ATP + dGDP <=> ADP + dGTP (R01857, EC 2.7.4.6). Catalysed by nucleoside-diphosphate kinase: ndk.
(5) New starting compound: CDP => dCDP. dCDP + Thioredoxin disulfide + H2O <=> Thioredoxin + CDP (R02024, EC 1.17.4.1). Catalysed by ribonucleoside-diphosphate reductase alpha chain: nrdE; ribonucleoside-diphosphate reductase beta chain: nrdF.
(6) dCDP <=> dCTP. ATP + dCDP <=> ADP + dCTP (R02326, EC 2.7.4.6). Catalysed by nucleoside-diphosphate kinase: ndk.
(7) New starting compound: UDP => dUDP. Reaction R02018 (nrdE, nrdF), as in step 1 of module M00938.
(8) dUDP <=> dUTP. Reaction R02331 (ndk), as in step 2 of module M00938.

## De novo pyrimidine biosynthesis, glutamine (+ PRPP) => UMP (module M00051, partly present)
(1) L-Glutamine => Carbamoyl phosphate. 2 ATP + L-Glutamine + HCO3- + H2O <=> 2 ADP + Orthophosphate + L-Glutamate + Carbamoyl phosphate (R00575, EC 6.3.5.5). Catalysed by carbamoyl-phosphate synthase large subunit: carB (PML78_01155); carbamoyl-phosphate synthase small subunit: PML78_01150.
(2) Carbamoyl phosphate => N-Carbamoyl-L-aspartate. Carbamoyl phosphate + L-Aspartate <=> Orthophosphate + N-Carbamoyl-L-aspartate (R01397, EC 2.1.3.2). Catalysed by aspartate carbamoyltransferase catalytic subunit: PML78_01140.
(3) N-Carbamoyl-L-aspartate <=> (S)-Dihydroorotate. (S)-Dihydroorotate + H2O <=> N-Carbamoyl-L-aspartate (R01993, EC 3.5.2.3). Catalysed by dihydroorotase: PML78_01145.
(4) (S)-Dihydroorotate <=> Orotate. (S)-Dihydroorotate + Fumarate <=> Orotate + Succinate (R01867, EC 1.3.98.1). Catalysed by dihydroorotate dehydrogenase (fumarate): PML78_01625. Alternatively: (S)-Dihydroorotate + NAD+ <=> Orotate + H+ + NADH (R01869, EC 1.3.1.14). Catalysed by dihydroorotate dehydrogenase electron transfer subunit: PML78_01160; dihydroorotate dehydrogenase (NAD+) catalytic subunit: PML78_01165.
(5) Orotate + 5-Phospho-alpha-D-ribose 1-diphosphate <=> Orotidine 5'-phosphate. Orotidine 5'-phosphate + Diphosphate <=> Orotate + 5-Phospho-alpha-D-ribose 1-diphosphate (R01870, EC 2.4.2.10). Catalysed by orotate phosphoribosyltransferase: pyrE (PML78_01175).
(6) Orotidine 5'-phosphate => UMP. Orotidine 5'-phosphate <=> UMP + CO2 (R00965, EC 4.1.1.23). Catalysed by orotidine-5'-phosphate decarboxylase: pyrF (PML78_01170).

## Further reactions
  Uracil => UMP. UMP + Diphosphate <=> Uracil + 5-Phospho-alpha-D-ribose 1-diphosphate (R00966, EC 2.4.2.9). Catalysed by uracil phosphoribosyltransferase: upp (PML78_05415); pyrimidine operon attenuation protein / uracil phosphoribosyltransferase: pyrR (PML78_01135).
  Uridine => UMP. ATP + Uridine <=> ADP + UMP (R00964, EC 2.7.1.48). Catalysed by uridine kinase: udk (PML78_09805).
  Uridine => UMP. UTP + Uridine <=> UDP + UMP (R00967). Catalysed by uridine kinase: udk.
  Uridine => UMP. GTP + Uridine <=> GDP + UMP (R00968, EC 2.7.1.48). Catalysed by uridine kinase: udk.
  Uridine => UMP. ITP + Uridine <=> IDP + UMP (R00970). Catalysed by uridine kinase: udk.
  Uridine <=> Uracil. Uridine + Orthophosphate <=> Uracil + alpha-D-Ribose 1-phosphate (R01876, EC 2.4.2.2). Catalysed by pyrimidine-nucleoside phosphorylase: PML78_08990.
  Uridine => UMP. dGTP + Uridine <=> dGDP + UMP (R01880). Catalysed by uridine kinase: udk.
  Uridine => UMP. dTTP + Uridine <=> dTDP + UMP (R02097). Catalysed by uridine kinase: udk.
  Uridine => UMP. dCTP + Uridine <=> dCDP + UMP (R02327). Catalysed by uridine kinase: udk.
  Uridine => UMP. dUTP + Uridine <=> dUDP + UMP (R02332). Catalysed by uridine kinase: udk.
  dUMP => dUDP. ATP + dUMP <=> ADP + dUDP (R02098, EC 2.7.4.9). Catalysed by dTMP kinase: tmk.
  Deoxyuridine => dUMP. ATP + Deoxyuridine <=> ADP + dUMP (R02099, EC 2.7.1.21). Catalysed by thymidine kinase: PML78_05450.
  Deoxyuridine <=> Uracil. Deoxyuridine + Orthophosphate <=> Uracil + 2-Deoxy-D-ribose 1-phosphate (R02484, EC 2.4.2.2). Catalysed by pyrimidine-nucleoside phosphorylase: PML78_08990.
  Thymidine => dTMP. ATP + Thymidine <=> ADP + dTMP (R01567, EC 2.7.1.21). Catalysed by thymidine kinase: PML78_05450.
  Thymidine <=> Thymine + 2-Deoxy-D-ribose 1-phosphate. Thymidine + Orthophosphate <=> Thymine + 2-Deoxy-D-ribose 1-phosphate (R01570, EC 2.4.2.2). Catalysed by pyrimidine-nucleoside phosphorylase: PML78_08990.
  dTTP => dTMP. dTTP + H2O <=> dTMP + Diphosphate (R11323, EC 3.6.1.-). Catalysed by nucleoside triphosphate pyrophosphatase: PML78_09620.
  UTP => UMP. UTP + H2O <=> UMP + Diphosphate (R00662, EC 3.6.1.-). Catalysed by nucleoside triphosphate pyrophosphatase: PML78_09620.
  UTP => dUTP. UTP + Formate <=> dUTP + CO2 + H2O (R11635, EC 1.1.98.6). Catalysed by ribonucleoside-triphosphate reductase (formate): nrdD (PML78_03755).
  CTP => CMP. CTP + H2O <=> CMP + Diphosphate (R00515, EC 3.6.1.-). Catalysed by nucleoside triphosphate pyrophosphatase: PML78_09620.
  Cytosine <=> Cytidine. Cytidine + Orthophosphate <=> Cytosine + alpha-D-Ribose 1-phosphate (R02296, EC 2.4.2.2). Catalysed by pyrimidine-nucleoside phosphorylase: PML78_08990.
  Cytidine => CMP. ATP + Cytidine <=> ADP + CMP (R00513, EC 2.7.1.48). Catalysed by uridine kinase: udk.
  Cytidine => CMP. UTP + Cytidine <=> UDP + CMP (R00516). Catalysed by uridine kinase: udk.
  CMP <=> CDP. ATP + CMP <=> ADP + CDP (R00512, EC 2.7.4.25). Catalysed by CMP/dCMP kinase: cmk (PML78_02540).
  dCMP => dUMP. dCMP + H2O <=> dUMP + Ammonia (R01663, EC 3.5.4.12). Catalysed by dCMP deaminase: PML78_01710.
  dCMP <=> dCDP. ATP + dCMP <=> ADP + dCDP (R01665, EC 2.7.4.25). Catalysed by CMP/dCMP kinase: cmk.
  2'-Deoxy-5-hydroxymethylcytidine-5'-diphosphate => 2'-Deoxy-5-hydroxymethylcytidine-5'-triphosphate. 2'-Deoxy-5-hydroxymethylcytidine-5'-diphosphate + ATP <=> 2'-Deoxy-5-hydroxymethylcytidine-5'-triphosphate + ADP (R00139, EC 2.7.4.6). Catalysed by nucleoside-diphosphate kinase: ndk.
  Deoxycytidine => Deoxyuridine. Deoxycytidine + H2O <=> Deoxyuridine + Ammonia (R02485, EC 3.5.4.5). Catalysed by cytidine deaminase: PML78_09000.
  Cytidine => CMP. GTP + Cytidine <=> GDP + CMP (R00517, EC 2.7.1.48). Catalysed by uridine kinase: udk.
  Cytidine => CMP. dATP + Cytidine <=> dADP + CMP (R01548). Catalysed by uridine kinase: udk.
  Cytidine => Uridine. Cytidine + H2O <=> Uridine + Ammonia (R01878, EC 3.5.4.5). Catalysed by cytidine deaminase: PML78_09000.
  Cytidine => CMP. dGTP + Cytidine <=> dGDP + CMP (R02091). Catalysed by uridine kinase: udk.
  Cytidine => CMP. dCTP + Cytidine <=> dCDP + CMP (R02371). Catalysed by uridine kinase: udk.
  Cytidine => CMP. dUTP + Cytidine <=> dUDP + CMP (R02372). Catalysed by uridine kinase: udk.
  CTP => dCTP. CTP + Formate <=> dCTP + CO2 + H2O (R11636, EC 1.1.98.6). Catalysed by ribonucleoside-triphosphate reductase (formate): nrdD.
  2',3'-Cyclic UMP => 3'-UMP. 2',3'-Cyclic UMP + H2O <=> 3'-UMP (R03538, EC 3.1.4.16). Catalysed by 2',3'-cyclic-nucleotide 2'-phosphodiesterase / 3'-nucleotidase: PML78_08585; 2',3'-cyclic-nucleotide 2'-phosphodiesterase: PML78_09595.
  3'-UMP => Uridine. 3'-UMP + H2O <=> Uridine + Orthophosphate (R01877, EC 3.1.3.6). Catalysed by 2',3'-cyclic-nucleotide 2'-phosphodiesterase / 3'-nucleotidase: PML78_08585.
  2',3'-Cyclic CMP => 3'-CMP. 2',3'-Cyclic CMP + H2O <=> 3'-CMP (R03929, EC 3.1.4.16). Catalysed by 2',3'-cyclic-nucleotide 2'-phosphodiesterase / 3'-nucleotidase: PML78_08585; 2',3'-cyclic-nucleotide 2'-phosphodiesterase: PML78_09595.
  3'-CMP => Cytidine. 3'-CMP + H2O <=> Cytidine + Orthophosphate (R02370, EC 3.1.3.6). Catalysed by 2',3'-cyclic-nucleotide 2'-phosphodiesterase / 3'-nucleotidase: PML78_08585.

## Modules complete in this genome
  Pyrimidine ribonucleotide biosynthesis, UMP => UDP/UTP,CDP/CTP (M00052)
  Deoxyribonucleotide biosynthesis, ADP/GDP/CDP/UDP => dATP/dGTP/dCTP/dUTP (M00053)
  Pyrimidine deoxyribonucleotide biosynthesis, UDP => dTTP (M00938)
